Cytoskeleton organisation > microtubular network > microtubule Tubulin heterodimer formation > gamma-Tubulin Ring Complex (gamma-TuRC) > component GCP2
Zoysia japonica ssp. nagirizaki, MapMan bin assignment (PLAZA 5.0)

Identifier: 20.1.2.1.2
Parent bin: Cytoskeleton organisation > microtubular network > microtubule Tubulin heterodimer formation > gamma-Tubulin Ring Complex (gamma-TuRC)

Genes assigned to this bin (1):
- Zjn_sc00004.1.g03720.1.am.mkhc
